# Ppp2ca
Organism: Mus musculus (translated from human by orthology)
Modification: phosphorylation
Protein name: Serine/threonine-protein phosphatase 2A catalytic subunit alpha isoform

Substrates and sites (the sources may list a subunit or partner of the modifying enzyme):
1. Akt1: Thr308 [KEA, SIGNOR; PMID 15743829, 15367694, 18042541, 18160256]; Thr450 [SIGNOR; PMID 11839802]; Ser473 [SIGNOR; PMID 15367694, 18160256]
2. Akt2: Thr309 [SIGNOR; PMID 15367694, 18160256]; Ser474 [SIGNOR; PMID 15367694, 18160256]
3. Akt3: Thr305 [SIGNOR; PMID 15367694, 18160256]; Ser472 [SIGNOR; PMID 15367694, 18160256]
4. Atm: Ser1987 [KEA, SIGNOR; PMID 15510216]
5. Bcl2: Ser84 [SIGNOR; PMID 15225643]
6. Card11: Ser649 [SIGNOR; PMID 21157432]
7. Chek1: Ser317 [KEA, SIGNOR; PMID 11390642, 17015476]; Ser345 [KEA, SIGNOR; PMID 11390642, 17015476]
8. Chek2: Thr68 [SIGNOR; PMID 16596250]; Thr77 [SIGNOR; PMID 16596250]
9. Cilk1: Thr157 [SIGNOR; PMID 15988018]; Tyr159 [SIGNOR; PMID 15988018]
10. Csnk1e: Thr325 [KEA; PMID 10542239]; Ser405 [KEA; PMID 10542239]; Thr407 [KEA; PMID 10542239]; Ser408 [KEA; PMID 10542239]
11. Ddhd1: Ser374 [SIGNOR; PMID 11328814]
12. Eef2: Thr57 [SIGNOR; PMID 8386634]; Thr59 [SIGNOR; PMID 8386634]
13. Eif4e: Ser209 [SIGNOR; PMID 20927323]
14. Elf1: Thr231 [SIGNOR; PMID 18714041]
15. Foxo3: Thr32 [SIGNOR; PMID 20110348]; Ser252 [SIGNOR; PMID 20110348]
16. Hdac4: Ser300 [SIGNOR; PMID 18045992]
17. Hdac7: Ser155 [SIGNOR; PMID 18339811]; Ser178 [SIGNOR; PMID 18339811]; Ser182 [SIGNOR; PMID 18339811]; Ser204 [SIGNOR; PMID 18339811]; Ser344 [SIGNOR; PMID 18339811]; Ser359 [SIGNOR; PMID 18339811]; Ser479 [SIGNOR; PMID 18339811]; Ser486 [SIGNOR; PMID 18339811]
18. Krt8: Ser432 [SIGNOR; PMID 16554440]; Ser438 [SIGNOR; PMID 16554440]
19. Map3k1: Ser71 [KEA; PMID 12228228]
20. Map3k3: Thr516 [SIGNOR; PMID 20448038]; Ser520 [SIGNOR; PMID 20448038]; Ser526 [SIGNOR; PMID 20448038]
21. Map3k7: Thr187 [SIGNOR; PMID 17079228]; Thr187 [SIGNOR; PMID 17079228]
22. Mapk1: Thr183 [SIGNOR; PMID 12840032, 16456541, 7780739]
23. Mapk15: Thr176 [SIGNOR; PMID 16336213]
24. Mapk3: Thr203 [SIGNOR; PMID 16456541]
25. Mdm2: Thr216 [SIGNOR; PMID 11983168]
26. Mknk1: Thr209 [SIGNOR; PMID 20927323]; Thr214 [SIGNOR; PMID 20927323]
27. Pak1: Ser199 [SIGNOR; PMID 18586681]; Thr423 [SIGNOR; PMID 18586681]
28. Pdk1: Ser25 [KEA; PMID 10455013]
29. Pdpk1: Ser25 [KEA; PMID 10455013]; Ser244 [KEA; PMID 12177059]; Ser396 [KEA; PMID 10455013]; Ser399 [KEA; PMID 10455013]; Ser411 [KEA; PMID 10455013]
30. Ppme1: Ser15 [SIGNOR; PMID 24841198]
31. Ppp1r14a: Thr38 [KEA; PMID 12563012]
32. Ppp1r1a: Ser67 [SIGNOR; PMID 11278334]
33. Prkaa2: Thr172 [KEA; PMID 12413941]
34. Prkcb: Thr500 [SIGNOR; PMID 8749392]; Thr642 [SIGNOR; PMID 8749392]; Ser661 [SIGNOR; PMID 15880462]
35. Prkcd: Thr505 [SIGNOR; PMID 11959144]; Ser643 [SIGNOR; PMID 11959144]; Ser662 [SIGNOR; PMID 11959144]
36. Ptprc: Ser1002 [KEA; PMID 10066810]
37. Racgap1: Ser388 [SIGNOR; PMID 18201571]; Thr585 [SIGNOR; PMID 18201571]
38. Raf1: Ser259 [SIGNOR; PMID 16239230]
39. Rps3: Ser6 [SIGNOR; PMID 15950189]
40. Snca: Ser129 [SIGNOR; PMID 21562258]
41. Sp1: Ser61 [SIGNOR; PMID 24382322]
42. Src: Ser12 [SIGNOR; PMID 18069897]
43. Stk3: Thr180 [SIGNOR; PMID 23431053]
44. Stk4: Thr183 [SIGNOR; PMID 23431053]
45. Tfcp2: Ser291 [SIGNOR; PMID 20682773]; Ser309 [SIGNOR; PMID 20682773]
46. Tnni3: Ser23 [SIGNOR; PMID 15769444]; Ser24 [SIGNOR; PMID 15769444]
47. Tp53: Ser37 [SIGNOR; PMID 14712210]
48. Traf2: Thr117 [SIGNOR; PMID 17188031]